Enzyme classification > EC_1 oxidoreductases > EC_1.6 oxidoreductase acting on NADH or NADPH
Quercus lobata, MapMan bin assignment (PLAZA 5.0)

Identifier: 50.1.6
Parent bin: Enzyme classification > EC_1 oxidoreductases

Genes assigned to this bin (1):
- LOC115977041 (FAD/NAD(P)-binding oxidoreductase)
